Organism: Embleya scabrispora. Proteins placed by automatic annotation (unreviewed entries).

Member: purine-nucleoside phosphorylase (EC 2.4.2.1). Genes: B4N89_12260 (A0A1T3NXP2)
  a purine D-ribonucleoside + phosphate = a purine nucleobase + alpha-D-ribose 1-phosphate [RHEA:19805]
Member: purine-nucleoside phosphorylase (EC 2.4.2.1). Genes: B4N89_10345 (A0A1T3NWY9)
  a purine 2'-deoxy-D-ribonucleoside + phosphate = a purine nucleobase + 2-deoxy-alpha-D-ribose 1-phosphate [RHEA:36431]

Pathway: purine nucleoside salvage (purine metabolism) in Embleya scabrispora.
